GDP-alpha-D-mannose biosynthesis in Thinocorus orbignyianus

Class: Nucleotide-sugar biosynthesis. Proteins placed by automatic annotation (unreviewed entries).

Sub-pathway: alpha-D-mannose 1-phosphate from D-fructose 6-phosphate
Step 1 of 2: mannose-6-phosphate isomerase (EC 5.3.1.8). Genes: Mpi (THIORB_R10808, A0A7L1X8B8)
  D-mannose 6-phosphate = D-fructose 6-phosphate [RHEA:12356]
Step 2 of 2: phosphomannomutase (EC 5.4.2.8). Genes: Pmm2 (THIORB_R05390, A0A7L1XAY5), Pmm1 (THIORB_R03087, A0A7L1Y1A3)
  alpha-D-mannose 1-phosphate = D-mannose 6-phosphate [RHEA:11140]

Not placed at a step:
Other members. Genes: Gmppb (THIORB_R03590, A0A7L1XAL6)
